RNA biosynthesis > RNA polymerase II-dependent transcription > transcription co-activation > SAGA complex > SPT recruitment module
Micromonas commoda, MapMan bin assignment (PLAZA 5.0)

Identifier: 15.3.4.3.3
Parent bin: RNA biosynthesis > RNA polymerase II-dependent transcription > transcription co-activation > SAGA complex
Child terms with annotated genes: RNA biosynthesis > RNA polymerase II-dependent transcription > transcription co-activation > SAGA complex > SPT recruitment module > assembly platform component TRA1 (1); RNA biosynthesis > RNA polymerase II-dependent transcription > transcription co-activation > SAGA complex > SPT recruitment module > component ADA1 (1); RNA biosynthesis > RNA polymerase II-dependent transcription > transcription co-activation > SAGA complex > SPT recruitment module > component SPT20/ADA5 (1); RNA biosynthesis > RNA polymerase II-dependent transcription > transcription co-activation > SAGA complex > SPT recruitment module > component HAF/TAF1 (1); RNA biosynthesis > RNA polymerase II-dependent transcription > transcription co-activation > SAGA complex > SPT recruitment module > component SPT3/TAF13 (1)

RNA biosynthesis > RNA polymerase II-dependent transcription > transcription co-activation > SAGA complex > SPT recruitment module > assembly platform component TRA1 (1):
MCO16G028

RNA biosynthesis > RNA polymerase II-dependent transcription > transcription co-activation > SAGA complex > SPT recruitment module > component ADA1 (1):
MCO07G127

RNA biosynthesis > RNA polymerase II-dependent transcription > transcription co-activation > SAGA complex > SPT recruitment module > component SPT20/ADA5 (1):
- MCO11G122

RNA biosynthesis > RNA polymerase II-dependent transcription > transcription co-activation > SAGA complex > SPT recruitment module > component HAF/TAF1 (1):
- MCO03G045

RNA biosynthesis > RNA polymerase II-dependent transcription > transcription co-activation > SAGA complex > SPT recruitment module > component SPT3/TAF13 (1):
MCO05G258
